Thiamine metabolism in Eggerthella lenta A2
Subsystem of AGORA2 Eggerthella lenta A2, a genome-scale metabolic model of Eggerthella lenta A2, version 2.01. It holds 9 reactions and 20 genes.

- 5-amino-1-(5-phospho-D-ribosyl)imidazole + H2O -> 4-Amino-5-hydroxymethyl-2-methylpyrimidine + glycolaldehyde + 0.5 O2 + phosphate in the cytosol. 4-amino-5-hydroxymethyl-2-methylpyrimidine synthetase, encoded by Eggerthella_lenta_A2.CDS.2131 or Eggerthella_lenta_A2.CDS.2131_CDS. MetaNetX MNXR80464.
- 4-Amino-5-hydroxymethyl-2-methylpyrimidine + ATP -> 4-Amino-2-methyl-5-phosphomethylpyrimidine + ADP + H+ in the cytosol. hydroxymethylpyrimidine kinase (ATP) (EC 2.7.1.49), encoded by Eggerthella_lenta_A2.CDS.2128_CDS or Eggerthella_lenta_A2.CDS.2128. MetaNetX MNXR2985.
- 4-Amino-2-methyl-5-phosphomethylpyrimidine + ATP -> 2-Methyl-4-amino-5-hydroxymethylpyrimidine diphosphate + ADP in the cytosol. phosphomethylpyrimidine kinase (EC 2.7.4.7), encoded by Eggerthella_lenta_A2.CDS.2128_CDS or Eggerthella_lenta_A2.CDS.2128. MetaNetX MNXR69768.
- 2-Methyl-4-amino-5-hydroxymethylpyrimidine diphosphate + 4-Methyl-5-(2-phosphoethyl)-thiazole + H+ -> Diphosphate + Thiamin monophosphate in the cytosol. thiamine-phosphate diphosphorylase (EC 2.5.1.3), encoded by Eggerthella_lenta_A2.CDS.2129_CDS or Eggerthella_lenta_A2.CDS.2129. MetaNetX MNXR55960.
- 5-amino-1-(5-phospho-D-ribosyl)imidazole + H2O + NAD+ -> 4-Amino-2-methyl-5-phosphomethylpyrimidine + 2 Formate + 3 H+ + NADH in the cytosol. 4-amino-2-methyl-5-phosphomethylpyrimidine synthetase, no gene assigned. MetaNetX MNXR68362.
- ATP + L-cysteine + 1-deoxy-D-xylulose 5-phosphate + L-tyrosine -> 4-Hydroxy-benzyl alcohol + 4-Methyl-5-(2-phosphoethyl)-thiazole + L-alanine + AMP + CO2 + H2O + H+ + Diphosphate in the cytosol. thiazole phosphate synthesis, encoded by (Eggerthella_lenta_A2.CDS.1655_CDS or Eggerthella_lenta_A2.CDS.1655) and (Eggerthella_lenta_A2.CDS.1653_CDS or Eggerthella_lenta_A2.CDS.1653) and unknown genes and (Eggerthella_lenta_A2.CDS.1654_CDS or Eggerthella_lenta_A2.CDS.1654) and (Eggerthella_lenta_A2.CDS.1587_CDS or Eggerthella_lenta_A2.CDS.1587). MetaNetX MNXR69971.
- ATP + Thiamin -> AMP + H+ + Thiamine diphosphate in the cytosol. Thiamin Pyrophosphokinase (Ec 2.7.6.2), encoded by Eggerthella_lenta_A2.CDS.2140 or Eggerthella_lenta_A2.CDS.2140_CDS. KEGG R00619; MetaNetX MNXR104886.
- H2O + Thiamin -> 4-Amino-5-hydroxymethyl-2-methylpyrimidine + 4-Methyl-5-(2-hydroxyethyl)-thiazole + H+ in the cytosol. thiaminase (EC 3.5.99.2), encoded by Eggerthella_lenta_A2.CDS.2234_CDS or Eggerthella_lenta_A2.CDS.2234. MetaNetX MNXR5106.
- 4-Methyl-5-(2-hydroxyethyl)-thiazole + ATP -> 4-Methyl-5-(2-phosphoethyl)-thiazole + ADP + H+ in the cytosol. hydroxyethylthiazole kinase (EC 2.7.1.50), encoded by Eggerthella_lenta_A2.CDS.2130 or Eggerthella_lenta_A2.CDS.2130_CDS. MetaNetX MNXR2946.

Genes: Eggerthella_lenta_A2.CDS.2131, Eggerthella_lenta_A2.CDS.2131_CDS, Eggerthella_lenta_A2.CDS.2130, Eggerthella_lenta_A2.CDS.2130_CDS, Eggerthella_lenta_A2.CDS.2128_CDS, Eggerthella_lenta_A2.CDS.2128, Eggerthella_lenta_A2.CDS.1655_CDS, Eggerthella_lenta_A2.CDS.1655, Eggerthella_lenta_A2.CDS.1653_CDS, Eggerthella_lenta_A2.CDS.1653, Eggerthella_lenta_A2.CDS.1654_CDS, Eggerthella_lenta_A2.CDS.1654, Eggerthella_lenta_A2.CDS.1587_CDS, Eggerthella_lenta_A2.CDS.1587, Eggerthella_lenta_A2.CDS.2140, Eggerthella_lenta_A2.CDS.2140_CDS, Eggerthella_lenta_A2.CDS.2234_CDS, Eggerthella_lenta_A2.CDS.2234, Eggerthella_lenta_A2.CDS.2129_CDS, Eggerthella_lenta_A2.CDS.2129